Glycolysis / Gluconeogenesis in Desulfocurvus vexinensis DSM 17965
Subsystem of EMBL GEMs Desulfocurvus vexinensis DSM 17965, a genome-scale metabolic model of Desulfocurvus vexinensis DSM 17965. It holds 21 reactions and 30 genes.
The model file names no subsystems; reactions are grouped by the subsystem or pathway that their identifiers have in BiGG, VMH, KEGG or MetaCyc, so a group may be only a fragment of its pathway.

1. Enolase (ENO), EC 4.2.1.11
   D-Glycerate 2-phosphate ⇌ H2O + Phosphoenolpyruvate  (cytosol)
   Genes: WP_028586237.1

2. Pyruvate kinase (PYK), EC 2.7.1.40
   ADP + H+ + Phosphoenolpyruvate → ATP + Pyruvate  (cytosol)
   Genes: WP_028586165.1 or WP_028588385.1

3. L-lactate dehydrogenase (LDH_L), EC 1.1.1.27
   L-Lactate + NAD+ ⇌ H+ + NADH + Pyruvate  (cytosol)
   Genes: WP_028587377.1 or WP_028587849.1

4. Phosphoenolpyruvate synthase (PPS), EC 2.7.9.2
   ATP + H2O + Pyruvate → AMP + 2 H+ + Phosphoenolpyruvate + Phosphate  (cytosol)
   Genes: WP_028586933.1 or WP_051444972.1

5. Glucose 6 phosphate isomerase (G6PI3), EC 5.3.1.9
   Beta D glucose 6 phosphate ⇌ D-Fructose 6-phosphate  (cytosol)

6. Phosphofructokinase (PFK), EC 2.7.1.11
   ATP + D-Fructose 6-phosphate → ADP + D-Fructose 1,6-bisphosphate + H+  (cytosol)
   Genes: WP_028587772.1

7. Fructose-bisphosphate aldolase (FBA), EC 4.1.2.13
   D-Fructose 1,6-bisphosphate ⇌ Dihydroxyacetone phosphate + Glyceraldehyde 3-phosphate  (cytosol)
   Genes: WP_028586201.1 or WP_028587868.1

8. Triose-phosphate isomerase (TPI), EC 5.3.1.1
   Dihydroxyacetone phosphate ⇌ Glyceraldehyde 3-phosphate  (cytosol)
   Genes: WP_028587209.1 or WP_035251175.1

9. Glyceraldehyde-3-phosphate dehydrogenase (GAPD), EC 1.2.1.59
   Glyceraldehyde 3-phosphate + NAD+ + Phosphate ⇌ 3-Phospho-D-glyceroyl phosphate + H+ + NADH  (cytosol)
   Genes: WP_028586518.1

10. Glyceraldehyde-3-phosphate dehydrogenase (NAD(P)+) (phosphorylating) (GAPDi_nadp), EC 1.2.1.59
   3-Phospho-D-glyceroyl phosphate + H+ + NADPH → Glyceraldehyde 3-phosphate + NADP+ + Phosphate  (cytosol)
   Genes: WP_028586202.1 or WP_028586518.1

11. Phosphoglycerate kinase (PGK), EC 2.7.2.3
   3-Phospho-D-glycerate + ATP ⇌ 3-Phospho-D-glyceroyl phosphate + ADP  (cytosol)
   Genes: WP_035251175.1

12. Fructose-bisphosphatase (FBP), EC 3.1.3.11
   D-Fructose 1,6-bisphosphate + H2O → D-Fructose 6-phosphate + Phosphate  (cytosol)
   Genes: WP_028586902.1 or WP_028586954.1

13. Glucose-6-phosphate isomerase (PGI), EC 5.3.1.9
   D-Glucose 6-phosphate ⇌ D-Fructose 6-phosphate  (cytosol)
   Genes: WP_028588380.1

14. Glycine-cleavage complex (GCCc), EC 1.8.1.4
   NAD+ + Dihydrolipolprotein → H+ + NADH + Lipoylprotein  (cytosol)
   Genes: WP_028586521.1

15. Hexokinase (D-glucose:ATP) (HEX1), EC 2.7.1.2
   ATP + D-Glucose → ADP + D-Glucose 6-phosphate + H+  (cytosol)
   Genes: WP_028587411.1

16. Phosphoglycerate mutase (PGM), EC 5.4.2.12
   D-Glycerate 2-phosphate ⇌ 3-Phospho-D-glycerate  (cytosol)
   Genes: WP_028587103.1 or WP_028587335.1 or WP_028587770.1 or WP_028588165.1 or WP_028588492.1

17. 1,4-alpha-glucan branching enzyme (glycogen -> bglycogen) (GLBRAN2), EC 2.4.1.18
   Glycogen → Branching glycogen  (cytosol)
   Genes: WP_028588621.1

18. Glycogen phosphorylase (GLCP2), EC 2.4.1.1
   Branching glycogen + Phosphate → D-Glucose 1-phosphate  (cytosol)
   Genes: WP_051445195.1

19. Glucose-1-phosphate adenylyltransferase (GLGC), EC 2.7.7.27
   ATP + D-Glucose 1-phosphate + H+ → ADPglucose + Diphosphate  (cytosol)
   Genes: WP_028587419.1

20. Glycogen synthase (ADPGlc) (GLCS1), EC 2.4.1.21
   ADPglucose → ADP + Glycogen + H+  (cytosol)
   Genes: WP_028586779.1 or WP_051444912.1

21. Glycogen phosphorylase (GLCP)
   Glycogen + Phosphate → D-Glucose 1-phosphate  (cytosol)
   Genes: WP_028586765.1 or WP_028588621.1 or WP_051445195.1